Organism: Roseivivax sediminis. Proteins placed by automatic annotation (unreviewed entries).

Sub-pathway: chorismate from D-erythrose 4-phosphate and phosphoenolpyruvate
Step 2 of 7: 3-dehydroquinate synthase (EC 4.2.3.4). Genes: aroB (SAMN04515678_10655, A0A1I1XS34)
  7-phospho-2-dehydro-3-deoxy-D-arabino-heptonate = 3-dehydroquinate + phosphate [RHEA:21968]
Step 3 of 7: 3-dehydroquinate dehydratase (EC 4.2.1.10). Genes: aroQ (SAMN04515678_101112, A0A1I1SDB3), aroQ (SAMN04515678_10549, A0A1I1WWQ6)
  3-dehydroquinate = 3-dehydroshikimate + H2O [RHEA:21096]
Step 4 of 7: shikimate dehydrogenase (NADP(+)) (EC 1.1.1.25). Genes: aroE (SAMN04515678_10239, A0A1I1TXT1)
  shikimate + NADP(+) = 3-dehydroshikimate + NADPH + H(+) [RHEA:17737]
Step 5 of 7: shikimate kinase (EC 2.7.1.71). Genes: aroK (SAMN04515678_10656, A0A1I1XM52)
  shikimate + ATP = 3-phosphoshikimate + ADP + H(+) [RHEA:13121]
Step 6 of 7: 3-phosphoshikimate 1-carboxyvinyltransferase (EC 2.5.1.19). Genes: aroA (SAMN04515678_11174, A0A1I2BJG6)
  3-phosphoshikimate + phosphoenolpyruvate = 5-O-(1-carboxyvinyl)-3-phosphoshikimate + phosphate [RHEA:21256]
Step 7 of 7: chorismate synthase (EC 4.2.3.5). Genes: aroC (SAMN04515678_104128, A0A1I1WAD7)
  5-O-(1-carboxyvinyl)-3-phosphoshikimate = chorismate + phosphate [RHEA:21020]

Pathway: chorismate biosynthesis (metabolic intermediate biosynthesis) in Roseivivax sediminis.
